Organism: Homo sapiens

Predicted complexes listed under this subunit:
1. [this subunit], EVA1A [hu.MAP3]
2. MPDU1, [this subunit], EVA1A [hu.MAP3]

Subunit: PDPN